Organism: Mus musculus (translated from human by orthology)

Regulation collected from pathway and interaction resources:
- Prkaca (cAMP-dependent protein kinase catalytic subunit alpha) activates (majority of sources) or inhibits [this gene product] [HINT, HPRD, PhosphoSite, SIGNOR, iPTMnet, phosphoELM; PMID 15383279, 35271311, 15229649, 15324660]
- Gna12 (Guanine nucleotide-binding protein subunit alpha-12) activates [this gene product] [Cui2007, HPRD, SIGNOR, Wang; PMID 11546812, 14636890]
- Myc (Myc proto-oncogene protein) inhibits [this gene product] [SPIKE; PMID 17093053]
- Signalling regulators without a cited paper, each activates [this gene product]: Atf6b, Gna13 [KEGG]; Lpar1, Lpar2, Lpar3 [Wang]
- Signalling regulators without a cited paper, each acts on [this gene product]: Prkca, Prkch, Prkd1 [PhosphoPoint]; Prkx [HPRD, PhosphoSite, phosphoELM]
- Ar (Androgen receptor) regulates transcription of [this gene product] [HTRIdb, PAZAR, ReMap, DoRothEA confidence B; PMID 20610535]
- Ctnnb1 (Catenin beta-1) induces transcription of [this gene product] [TFactS; PMID 12782598]
- Foxp3 (Forkhead box protein P3) regulates transcription of [this gene product] [HTRIdb; PMID 20554955]
- Phosphorylation at Ser1532 by Prkaca [HPRD, PhosphoSite, SIGNOR, phosphoELM; PMID 15229649]; Prkx [HPRD, PhosphoSite, phosphoELM]
- Phosphorylation at Ser1567 by Prkaca [HPRD, PhosphoSite, SIGNOR, phosphoELM; PMID 15229649]; Prkx [HPRD, PhosphoSite, phosphoELM]
- Phosphorylation at Ser2697 by Prkaca [PhosphoSite, SIGNOR; PMID 15383279]
- Binding partners, no direction known: Ctnnal1 [HPRD, Lit-BM-17; PMID 12270917]; Map1lc3a [InnateDB, Lit-BM-17; PMID 19696020]; Prkar2a [BioGRID, Cui2007, DIP, HINT, HPRD, Wang; PMID 1618839, 7929081, 15383279, 12672969]; Ywhab [DOMINO, HINT, HPRD, IntAct, SPIKE; PMID 15324660, 15691829, 17353931, 33961781, 35271311, 15229649]; Ywhag [DOMINO, HINT, HPRD, IntAct, Lit-BM-17; PMID 15324660, 17353931, 33961781, 35271311]; Ywhaz [HINT, HPRD, IntAct, SPIKE; PMID 15161933, 33961781, 35271311, 15229649]

Target: Akap13
Identifier: E9Q394
Protein name: A-kinase anchor protein 13